Organism: Legionella israelensis. Proteins placed by automatic annotation (unreviewed entries).

Sub-pathway: L-leucine from 3-methyl-2-oxobutanoate
Step 2 of 4: 3-isopropylmalate dehydratase (EC 4.2.1.33). Genes: Lisr_2139 (A0A0W0VEF4), Lisr_2140 (A0A0W0VEH5)
  (2R,3S)-3-isopropylmalate = (2S)-2-isopropylmalate [RHEA:32287]
Step 3 of 4: 3-isopropylmalate dehydrogenase (EC 1.1.1.85). Genes: dlpA_1 (Lisr_2141, A0A0W0VEG2)
  (2R,3S)-3-isopropylmalate + NAD(+) = 4-methyl-2-oxopentanoate + CO2 + NADH [RHEA:32271]
Step 4 of 4: branched-chain-amino-acid transaminase (EC 2.6.1.42). Genes: ala_2 (Lisr_2137, A0A0W0VED6)
  L-isoleucine + 2-oxoglutarate = (S)-3-methyl-2-oxopentanoate + L-glutamate [RHEA:24801]
  L-leucine + 2-oxoglutarate = 4-methyl-2-oxopentanoate + L-glutamate [RHEA:18321]
  L-valine + 2-oxoglutarate = 3-methyl-2-oxobutanoate + L-glutamate [RHEA:24813]

Not placed at a step:
Other members. Genes: leuA (Lisr_2138, A0A0W0VF49)

Pathway: L-leucine biosynthesis (amino-acid biosynthesis) in Legionella israelensis.
